PpGpp biosynthesis in Paenibacillus silvestris

Class: Purine metabolism. Proteins placed by automatic annotation (unreviewed entries).

Sub-pathway: ppGpp from GTP
Step 1 of 2: GTP diphosphokinase (EC 2.7.6.5). Genes: GQF01_29190 (A0A6L8V929)
  GTP + ATP = guanosine 3'-diphosphate 5'-triphosphate + AMP [RHEA:22088]

Not placed at a step:
Other members. Genes: GQF01_10815 (A0A6L8UYV1), GQF01_24265 (A0A6L8V4L2)
